EMBL GEMs Psychrobacter pacificensis DSM 23406: Tyrosine metabolism
Organism: Psychrobacter pacificensis DSM 23406
6 reactions and 4 genes.
The model file names no subsystems; reactions are grouped by the subsystem or pathway that their identifiers have in BiGG, VMH, KEGG or MetaCyc, so a group may be only a fragment of its pathway.

1. 4 Hydroxyphenylpyruvateoxygen oxidoreductase, EC 1.13.11.27
   3-(4-Hydroxyphenyl)pyruvate + O2 -> CO2 + Homogentisate  (cytosol)
   Genes: WP_093069189.1

2. Homogentisateoxygen 1 2 oxidoreductase  decyclizing, EC 1.13.11.5
   O2 + Homogentisate -> H+ + 4 Maleylacetoacetate  (cytosol)

3. Maleylacetoacetate isomerase, EC 5.2.1.2
   4 Maleylacetoacetate -> 4 Fumarylacetoacetate  (cytosol)
   Genes: WP_093069182.1

4. Fumarylacetoacetase, EC 3.7.1.2
   H2O + 4 Fumarylacetoacetate -> Acetoacetate + Fumarate + H+  (cytosol)
   Genes: fahA

5. 4 carboxy 2 hydroxymuconate 6 semialdehyde dehydrogenase, EC 1.2.1.60
   H2O + NAD+ + 2-Hydroxy-5-carboxymethylmuconate-Semialdehyde -> 2 H+ + NADH + 5-Carboxymethyl-2-hydroxymuconate  (cytosol)

6. 2-hydroxyhepta-2,4-diene-1,7-dioate isomerase
   2-Hydroxyhepta-2-4-dienedioate <-> 2-Oxohept-3-ene-1,7-dioate  (cytosol)
   Genes: WP_093067654.1

Genes: WP_093069189.1, fahA, WP_093067654.1, WP_093069182.1